L-valine biosynthesis in Dysosmobacter welbionis

Class: Amino-acid biosynthesis. Proteins placed by automatic annotation (unreviewed entries).

Sub-pathway: L-valine from pyruvate
Step 2 of 4: ketol-acid reductoisomerase (NADP(+)) (EC 1.1.1.86); ketol-acid reductoisomerase [NAD(P)(+)] (EC 1.1.1.383). Genes: ilvC (EIO64_09580, A0A4D7AUY2)
  (2R)-2,3-dihydroxy-3-methylbutanoate + NADP(+) = (2S)-2-acetolactate + NADPH + H(+) [RHEA:22068]
  (2R,3R)-2,3-dihydroxy-3-methylpentanoate + NADP(+) = (S)-2-ethyl-2-hydroxy-3-oxobutanoate + NADPH + H(+) [RHEA:13493]
Step 3 of 4: dihydroxy-acid dehydratase (EC 4.2.1.9). Genes: ilvD (EIO64_09575, A0A4D7AK73)
  (2R)-2,3-dihydroxy-3-methylbutanoate = 3-methyl-2-oxobutanoate + H2O [RHEA:24809]
  (2R,3R)-2,3-dihydroxy-3-methylpentanoate = (S)-3-methyl-2-oxopentanoate + H2O [RHEA:27694]
Step 4 of 4: branched-chain-amino-acid transaminase (EC 2.6.1.42). Genes: EIO64_10875 (A0A4D7APV7)
  L-isoleucine + 2-oxoglutarate = (S)-3-methyl-2-oxopentanoate + L-glutamate [RHEA:24801]
  L-leucine + 2-oxoglutarate = 4-methyl-2-oxopentanoate + L-glutamate [RHEA:18321]
  L-valine + 2-oxoglutarate = 3-methyl-2-oxobutanoate + L-glutamate [RHEA:24813]
